# Vesicle trafficking > post-Golgi trafficking > vesicle tethering > RAB-GTPase membrane association > RAB-GDI displacement factor (GDF) activities > H-class Rab-GDF protein

Organism: Davidia involucrata
Source: MapMan bin assignment (PLAZA 5.0)

Genes assigned to this bin (2):
- Dinv12314
- Dinv14935

Identifier: 22.3.4.4.3.3
Parent bin: Vesicle trafficking > post-Golgi trafficking > vesicle tethering > RAB-GTPase membrane association > RAB-GDI displacement factor (GDF) activities
